Glycine, serine, alanine, and threonine metabolism in Loktanella fryxellensis DSM 16213
Subsystem of EMBL GEMs Loktanella fryxellensis DSM 16213, a genome-scale metabolic model of Loktanella fryxellensis DSM 16213. It holds 3 reactions and 3 genes.
The model file names no subsystems; reactions are grouped by the subsystem or pathway that their identifiers have in BiGG, VMH, KEGG or MetaCyc, so a group may be only a fragment of its pathway.

1. HSDx, EC 1.1.1.3
   L-Homoserine + NAD+ ⇌ L-Aspartate 4-semialdehyde + H+ + NADH  (cytosol)
   Genes: WP_089904776.1

2. L-allo-Threonine Aldolase, EC 4.1.2.5
   L-Allo-threonine → Acetaldehyde + Glycine  (cytosol)
   Genes: WP_089897929.1 or WP_089901447.1

3. Threonine aldolase, EC 4.1.2.5
   L-Threonine → Acetaldehyde + Glycine  (cytosol)
   Genes: WP_089897929.1 or WP_089901447.1

Genes: WP_089904776.1, WP_089897929.1, WP_089901447.1